# Two-component system - Novosphingobium ginsenosidimutans
KEGG pathway ngf02020
Organism: Novosphingobium ginsenosidimutans (Prokaryotes > Bacteria > Alphaproteobacteria > Novosphingobium)
Derived from the reference map by orthology, which does not show that the pathway is active here.
Class: Environmental Information Processing > Signal transduction

Two-component signal transduction systems enable bacteria to sense, respond, and adapt to changes in their environment or in their intracellular state. Each two-component system consists of a sensor protein-histidine kinase (HK) and a response regulator (RR). In the prototypical two-component pathway, the sensor HK phosphorylates its own conserved His residue in response to a signal(s) in the environment. Subsequently, the phosphoryl group of HK is transferred onto a specific Asp residue on the RR. The activated RR can then effect changes in cellular physiology, often by regulating gene expression. Two-component pathways thus often enable cells to sense and respond to stimuli by inducing changes in transcription.

## Interactions and regulation (reference wiring, genes placed by orthology)
* Key: -> activation, -| inhibition, => induced expression, =| repressed expression, --- binding, -+- dissociation, ..> indirect effect, -/- lost interaction, ... state change.
* Orthophosphate is linked to FRF71_12115 [phoR] (relation type not given)
* FRF71_12115 [phoR] -> phoB/FRF71_00595 [phoB] (phosphorylation)
* Potassium cation -> FRF71_01925 [kdpD]
* FRF71_07400 [glnD] -> FRF71_01490 [glnB]
* FRF71_01490 [glnB] -> FRF71_13495 [glnL]
* FRF71_13495 [glnL] -> FRF71_13500 [glnG] (phosphorylation)
* FRF71_13500 [glnG] => glnA
* Nitrogen is linked to FRF71_13495 [glnL] and FRF71_13505 [ntrY] (relation type not given)
* FRF71_13505 [ntrY] -> FRF71_13510 [ntrX] (phosphorylation)
* FRF71_14815 [chvG] -> FRF71_14810 [chvI] (phosphorylation)
* the complex of FRF71_11205 [cheA] + FRF71_11200 [mcp]/FRF71_11235 [mcp] + FRF71_11210 [cheW] -> FRF71_11215 [cheY]/FRF71_11350 [cheY]; cheB (phosphorylation)
* cheB -| FRF71_11200 [mcp]/FRF71_11235 [mcp] (demethylation)
* FRF71_11225 [cheR] -> FRF71_11200 [mcp]/FRF71_11235 [mcp] (methylation)
* FRF71_07055 [divK] -| FRF71_00265 [cckA] (indirect effect)
* FRF71_00265 [cckA] -> FRF71_08920 [chpT] (phosphorylation)
* FRF71_08920 [chpT] -| FRF71_00200 [cpdR] (phosphorylation)
* FRF71_08920 [chpT] -> FRF71_07110 [ctrA] (phosphorylation)
* FRF71_02830 [flgM] -| FRF71_02810 [fliA]

## Genes
* FRF71_12115: two-component sensor histidine kinase [K07636; EC 2.7.13.3]
* FRF71_00595: response regulator [K07657]
* phoB (FRF71_12085): phosphate regulon transcriptional regulatory protein PhoB [K07657]
* FRF71_03070: alkaline phosphatase [K01113; EC 3.1.3.1]
* FRF71_05125: alkaline phosphatase [K01113; EC 3.1.3.1]
* FRF71_12110: phosphate ABC transporter substrate-binding protein [K02040]
* FRF71_08675: Do family serine endopeptidase [K04771; EC 3.4.21.107]
* FRF71_09420: flagellin FliC [K02406]
* FRF71_02810: sigma-70 family RNA polymerase sigma factor [K02405]
* FRF71_02845: chemotaxis protein MotA [K02556]
* motA (FRF71_02905): flagellar motor stator protein MotA [K02556]
* FRF71_01925: DUF4118 domain-containing protein [K07646; EC 2.7.13.3]
* FRF71_05980: heme A synthase [K02259; EC 1.17.99.9]
* FRF71_03510: glycoside hydrolase family 68 protein [K00692; EC 2.4.1.10]
* dnaA (FRF71_03870): chromosomal replication initiator protein DnaA [K02313]
* FRF71_14815: HAMP domain-containing protein [K14980; EC 2.7.13.3]
* FRF71_14810: response regulator transcription factor [K14981]
* FRF71_04045: CoA ester lyase [K01644; EC 4.1.3.34]
* FRF71_06020: response regulator transcription factor [K08083]
* FRF71_07050: fatty acid desaturase [K10255; EC 1.14.19.23, 1.14.19.45]
* FRF71_06195: molecular chaperone [K07346]
* FRF71_05300: Flp family type IVb pilin [K02651]
* FRF71_11515: Flp family type IVb pilin [K02651]
* FRF71_11520: Flp family type IVb pilin [K02651]
* cpaB (FRF71_01635): Flp pilus assembly protein CpaB [K02279]
* cpaB (FRF71_05305): Flp pilus assembly protein CpaB [K02279]
* FRF71_01640: type II and III secretion system protein family protein [K02280]
* FRF71_05310: type II and III secretion system protein family protein [K02280]
* FRF71_01650: pilus assembly protein CpaE [K02282]
* FRF71_05320: AAA family ATPase [K02282]
* FRF71_05325: CpaF family protein [K02283; EC 7.4.2.8]
* FRF71_14610: CpaF family protein [K02283; EC 7.4.2.8]
* FRF71_01655: type II secretion system F family protein [K12510]
* FRF71_05330: type II secretion system F family protein [K12510]
* FRF71_01660: type II secretion system F family protein [K12511]
* FRF71_05335: type II secretion system F family protein [K12511]
* FRF71_07400: [protein-PII] uridylyltransferase [K00990; EC 2.7.7.59]
* FRF71_01490: P-II family nitrogen regulator [K04751]
* FRF71_13495: PAS domain-containing protein [K07708; EC 2.7.13.3]
* FRF71_13500: sigma-54-dependent Fis family transcriptional regulator [K07712]
* glnA (FRF71_01495): type I glutamate--ammonia ligase [K01915; EC 6.3.1.2]
* FRF71_13505: HAMP domain-containing protein [K13598; EC 2.7.13.3]
* FRF71_13510: sigma-54-dependent Fis family transcriptional regulator [K13599]
* FRF71_00045: acetyl-CoA C-acyltransferase [K00626; EC 2.3.1.9]
* FRF71_00050: acetyl-CoA acetyltransferase [K00626; EC 2.3.1.9]
* FRF71_05165: acetyl-CoA C-acetyltransferase [K00626; EC 2.3.1.9]
* FRF71_12825: acetyl-CoA C-acyltransferase [K00626; EC 2.3.1.9]
* FRF71_15325: acetyl-CoA C-acyltransferase [K00626; EC 2.3.1.9]
* FRF71_15330: acetyl-CoA acetyltransferase [K00626; EC 2.3.1.9]
* rpoN (FRF71_08010): RNA polymerase factor sigma-54 [K03092]
* FRF71_11225: protein-glutamate O-methyltransferase CheR [K00575; EC 2.1.1.80]
* FRF71_11200: chemotaxis protein [K03406]
* FRF71_11235: HAMP domain-containing protein [K03406]
* FRF71_11210: chemotaxis protein CheW [K03408]
* FRF71_11205: chemotaxis protein CheA [K03407; EC 2.7.13.3]
* FRF71_11215: response regulator [K03413]
* FRF71_11350: response regulator [K03413]
* cheB (FRF71_11220): chemotaxis-specific protein-glutamate methyltransferase CheB [K03412; EC 3.1.1.61, 3.5.1.44]
* FRF71_07055: response regulator [K11443]
* FRF71_00265: response regulator [K13587; EC 2.7.13.3]
* FRF71_08920: histidine phosphotransferase [K13588]
* FRF71_07110: response regulator transcription factor [K13584]
* FRF71_00200: response regulator [K13589]
* FRF71_09325: LuxR family transcriptional regulator [K14987]
* FRF71_09415: AAA family ATPase [K10943]
* FRF71_12715: enoyl-CoA hydratase [K13816]
* FRF71_09175: photosynthetic reaction center subunit M [K08929]
* FRF71_09170: photosynthetic reaction center subunit L [K08928]
* FRF71_09165: light-harvesting protein [K08926]
* FRF71_09160: light-harvesting protein [K08927]
* puhA (FRF71_09255): photosynthetic reaction center subunit H [K13991]
* petA (FRF71_06820): ubiquinol-cytochrome c reductase iron-sulfur subunit [K00411; EC 7.1.1.8]
* FRF71_06825: cytochrome b/b6 [K00412]
* FRF71_06830: cytochrome c1 [K00413]
* FRF71_04225: cytochrome c family protein [K08738]
* FRF71_05200: c-type cytochrome [K08738]
* FRF71_07330: c-type cytochrome [K08738]
* FRF71_09290: cytochrome c family protein [K08738]
* FRF71_10090: hypothetical protein [K08738]
* FRF71_10980: cytochrome c family protein [K08738]
* ccoN (FRF71_02795): cytochrome-c oxidase, cbb3-type subunit I [K00404; EC 7.1.1.9]
* ccoO (FRF71_02790): cytochrome-c oxidase, cbb3-type subunit II [K00405]
* FRF71_02785: cbb3-type cytochrome c oxidase subunit 3 [K00407]
* ccoP (FRF71_02780): cytochrome-c oxidase, cbb3-type subunit III [K00406]
* FRF71_06040: TolC family outer membrane protein [K12340]
* FRF71_14260: TolC family outer membrane protein [K12340]
* FRF71_06430: polysaccharide export protein [K01991]
* FRF71_08140: polysaccharide export protein [K01991]
* FRF71_12645: polysaccharide export protein [K01991]
* FRF71_14355: polysaccharide transporter [K01991]
* FRF71_03905: low molecular weight phosphotyrosine protein phosphatase [K25307; EC 3.1.3.48]
* FRF71_07680: UDP-N-acetylglucosamine 2-epimerase (non-hydrolyzing) [K01791; EC 5.1.3.14]
* wecC (FRF71_07675): UDP-N-acetyl-D-mannosamine dehydrogenase [K02472; EC 1.1.1.336]
* FRF71_02830: flagellar biosynthesis anti-sigma factor FlgM [K02398]
